UDP-N-acetyl-alpha-D-glucosamine biosynthesis in Xenorhabdus khoisanae

Class: Nucleotide-sugar biosynthesis. Proteins placed by automatic annotation (unreviewed entries).

Sub-pathway: UDP-N-acetyl-alpha-D-glucosamine from N-acetyl-alpha-D-glucosamine 1-phosphate
Step 1 of 1: UDP-N-acetylglucosamine diphosphorylase (EC 2.7.7.23); glucosamine-1-phosphate N-acetyltransferase (EC 2.3.1.157). Genes: glmU (AB204_06505, A0A0J5FUH1)
  N-acetyl-alpha-D-glucosamine 1-phosphate + UTP + H(+) = UDP-N-acetyl-alpha-D-glucosamine + diphosphate [RHEA:13509]
  alpha-D-glucosamine 1-phosphate + acetyl-CoA = N-acetyl-alpha-D-glucosamine 1-phosphate + CoA + H(+) [RHEA:13725]
